D-ribose degradation in Parablautia intestinalis

Class: Carbohydrate metabolism. Proteins placed by automatic annotation (unreviewed entries).

Sub-pathway: D-ribose 5-phosphate from beta-D-ribopyranose
Step 2 of 2: ribokinase (EC 2.7.1.15). Genes: rbsK (D7V94_01660, A0A3A9ARW6), rbsK (D7V94_00595, A0A3A9ASU2), rbsK (D7V94_00590, A0A3A9B2Z5)
  D-ribose + ATP = D-ribose 5-phosphate + ADP + H(+) [RHEA:13697]
